One subsystem of 2725477.13 (emmamglass/ProbioticsAndWomensHealth), a genome-scale metabolic model of Pseudomonas tohonis: 8 reactions and 11 genes.
The model file names no subsystems; reactions are grouped by the subsystem or pathway that their identifiers have in BiGG, VMH, KEGG or MetaCyc, so a group may be only a fragment of its pathway.
The model names genes by KEGG entries, such as pkc:PKB_2446. These are probably homologs, not this organism's own genes.

reaction | equation | compartment | EC | gene rule | PMID
(S,S)-Butane-2,3-diol:NAD+ oxidoreductase | (S,S)-2,3-Butanediol + NAD <=> NADH + H+ + ACTN | cytosol | 1.1.1.76 | pkc:PKB_2446 or ndk:I601_1869 or acx:Achr_8770 | -
Acetoin:NAD+ oxidoreductase | ACTN + NAD <=> DTYL + NADH + H+ | cytosol | 1.1.1.-, 1.1.1.304, 1.1.1.5 | pkc:PKB_2446 or ndk:I601_1869 or acx:Achr_8770 | -
(R)-Acetoin:NAD+ oxidoreductase | (-)-acetoin + NAD <=> NADH + H+ + DTYL | cytosol | 1.1.1.303 | pdk:PADK2_03840 or pap:PSPA7_0934 or acx:Achr_8770 | -
(R,R)-Butane-2,3-diol:NAD+ oxidoreductase | BDOH + NAD <=> NADH + H+ + ACTN | cytosol | 1.1.1.4 | pdk:PADK2_03840 or pap:PSPA7_0934 or acx:Achr_8770 | -
(E)-Glutaconate CoA-transferase | (S)-2-Hydroxyglutarate + Acetyl-CoA <=> 2-Hydroxyglutaryl-CoA + Acetate | cytosol | 2.8.3.12 | pall:UYA_20360 or pcq:PcP3B5_32750 | -
RXN-8889 | 4-Hydroxybutanoate + Acetyl-CoA <=> 4-Hydroxybutyryl-CoA + Acetate | cytosol | 2.8.3.- | dor:Desor_2537 or dwd:DSCW_45740 | -
Acetoacetate:CoA ligase (AMP-forming) | Acetoacetate + ATP + CoA => PPi + AMP + H+ + Acetoacetyl-CoA | cytosol | 6.2.1.16 | pmy:Pmen_2028 | -
Butanoyl-Coa:Phosphate Butanoyltransferase | Phosphate + Butyryl-CoA <=> Butanoylphosphate + CoA | cytosol | 2.3.1.19 | gbm:Gbem_3151 | -

Subsystem: Butanoate metabolism